protein > synthesis > ribosomal protein > prokaryotic > mitochondrion > 30S subunit > S4
Eucalyptus grandis, MapMan bin assignment (MapMan 3, Phytozome 201)

Identifier: 29.2.1.1.2.1.4
Parent bin: protein > synthesis > ribosomal protein > prokaryotic > mitochondrion > 30S subunit

Genes assigned to this bin (2):
- EUGRSUZ_H02717
- YP_009243660.1
